One subsystem of AGORA2 Streptococcus cristatus ATCC 51100, a genome-scale metabolic model of Streptococcus cristatus ATCC 51100, version 2.01: 16 reactions and 11 genes.

- N-acetyl-L-glutamate(2-) + ATP => N-acetyl-L-gamma-glutamyl phosphate(3-) + ADP in the cytosol. acetylglutamate kinase (EC 2.7.2.8), encoded by 889201.3.308.peg.
- L-arginine + H2O => L-citrulline + Ammonium in the cytosol. Arginine deiminase (EC 3.5.3.6), encoded by g.3631.peg.5 or g.3631.peg.5.
- ATP + CO2 + Ammonium <=> ADP + Carbamoyl phosphate + 2 H+ in the cytosol. Carbamate kinase (EC 2.7.2.2), encoded by g.3631.peg.861.
- N(2)-acetyl-L-ornithine + Carbamoyl phosphate => N-Acetyl-L-citrulline + phosphate in the cytosol. N-acetylornithine carbamoyltransferase (EC 2.1.3.9), encoded by 889201.3.peg.1841.
- 2-Oxoglutarate + erythro-4-hydroxy-L-glutamate(1-) => 4-hydroxy-2-oxoglutarate(2-) + L-glutamate in the cytosol. L-Erythro-4-Hydroxyglutamate:2-Oxoglutarate Aminotransferase (EC 2.6.1.1), encoded by g.3631.peg.163.
- ATP + L-glutamate => ADP + L-Glutamate 5-phosphate in the cytosol. glutamate 5-kinase (EC 2.7.2.11), encoded by 889201.3.1397.peg.
- L-Glutamate 5-phosphate + H+ + NADPH <=> L-Glutamate 5-semialdehyde + NADP+ + phosphate in the cytosol. Glutamate-5-semialdehyde dehydrogenase, reversible (EC 1.2.1.41), encoded by 889201.3.peg.1398.
- gamma-glutamyl-gamma-butyraldehyde + H2O + NADP+ <=> gamma-glutamyl-gamma aminobutyric acid + 2 H+ + NADPH in the cytosol. gamma-glutamyl-gamma aminobutyric acid dehydrogenase (EC 1.2.1.-), encoded by g.3631.peg.29.
- gamma-glutamyl-gamma-butyraldehyde + H2O + NAD+ <=> gamma-glutamyl-gamma aminobutyric acid + 2 H+ + NADH in the cytosol. Gamma-glutamyl-gamma aminobutyric acid dehydrogenase, NAD (EC 1.2.1.-), encoded by g.3631.peg.29.
- 5-Methylthioadenosine + H2O => 5-Methylthio-D-ribose + Adenine in the cytosol. methylthioadenosine nucleosidase (EC 3.2.2.16), encoded by g.3631.peg.173 and g.3631.peg.173.
- 2-Oxoglutarate + Ornithine => L-Glutamate 5-semialdehyde + L-glutamate in the cytosol. ornithine transaminase (EC 2.6.1.13), no gene assigned.
- NADP+ + L-proline <=> 1-Pyrroline-5-carboxylate + 2 H+ + NADPH in the cytosol. L-ProlineNADP+ 5-oxidoreductase (EC 1.5.1.2), encoded by 889201.3.peg.1399.
- NAD+ + L-proline => 1-Pyrroline-5-carboxylate + 2 H+ + NADH in the cytosol. L-ProlineNAD+ 5-Oxidoreductase (EC 1.5.1.2, 1.5.99.8), encoded by g.3631.peg.866.
- 2 H2O + 2 H+ + N2-Succinyl-L-arginine => CO2 + 2 Ammonium + N2-Succinyl-L-ornithine in the cytosol. Succinylarginine dihydrolase (EC 2.6.1.69), encoded by g.3631.peg.5.
- H2O + N-succinyl-L-citrulline => L-citrulline + H+ + Succinate in the cytosol. N-succinyl-L-citrulline desuccinylase (spontaneous), no gene assigned.
- Ornithine + Succinate => H2O + N2-Succinyl-L-ornithine in the cytosol. putative succinylornthine synthesis (hypothetical reaction), no gene assigned.

Subsystem: Arginine and proline metabolism